Butanoate metabolism - Halomonas chromatireducens
KEGG pathway hco00650
Organism: Halomonas chromatireducens (Prokaryotes > Bacteria > other Gammaproteobacteria > Halomonas)
Projected from a reference pathway through KEGG orthologs, so not all of it need apply to this organism.
Class: Metabolism > Carbohydrate metabolism

## GABA (gamma-Aminobutyrate) shunt (module M00027, partly present)
(1) L-Glutamate => 4-Aminobutanoate. Reaction R00261. No gene is listed for this step.
(2) 4-Aminobutanoate <=> Succinate semialdehyde. 4-Aminobutanoate + 2-Oxoglutarate <=> Succinate semialdehyde + L-Glutamate (R01648, EC 2.6.1.19). Catalysed by 4-aminobutyrate aminotransferase / (S)-3-amino-2-methylpropionate transaminase / 5-aminovalerate transaminase: davT (LOKO_02702).
(3) Succinate semialdehyde => Succinate. Succinate semialdehyde + NAD+ + H2O <=> Succinate + NADH + H+ (R00713, EC 1.2.1.16). Catalysed by succinate-semialdehyde dehydrogenase / glutarate-semialdehyde dehydrogenase: gabD1_1 (LOKO_00819), davD_3 (LOKO_02701), davD_1 (LOKO_01214). Alternatively: Succinate semialdehyde + NADP+ + H2O <=> Succinate + NADPH + H+ (R00714, EC 1.2.1.16, 1.2.1.79). Catalysed by succinate-semialdehyde dehydrogenase / glutarate-semialdehyde dehydrogenase: gabD1_1, davD_3, davD_1.

## Ketone body biosynthesis, acetyl-CoA => acetoacetate/3-hydroxybutyrate/acetone (module M00088, partly present)
(1) Acetyl-CoA <=> Acetoacetyl-CoA. 2 Acetyl-CoA <=> CoA + Acetoacetyl-CoA (R00238, EC 2.3.1.9). Catalysed by acetyl-CoA C-acetyltransferase: thlA_1 (LOKO_02577), pcaF_2 (LOKO_03382), thlA_2 (LOKO_03413), bktB (LOKO_03638).
(2) Acetoacetyl-CoA + Acetyl-CoA => (S)-3-Hydroxy-3-methylglutaryl-CoA. Reaction R01978. No gene is listed for this step.
(3) (S)-3-Hydroxy-3-methylglutaryl-CoA => Acetoacetate + Acetyl-CoA. (S)-3-Hydroxy-3-methylglutaryl-CoA <=> Acetyl-CoA + Acetoacetate (R01360, EC 4.1.3.4). Catalysed by hydroxymethylglutaryl-CoA lyase: yngG_1 (LOKO_00582), yngG_2 (LOKO_02000).
(4) Acetoacetate <=> (R)-3-Hydroxybutanoate. (R)-3-Hydroxybutanoate + NAD+ <=> Acetoacetate + NADH + H+ (R01361, EC 1.1.1.30). Catalysed by 3-hydroxybutyrate dehydrogenase: bdhA_2 (LOKO_03369), bdhA_3 (LOKO_03383).
(5) From the product of step 3: Acetoacetate => Acetone. Reaction R01366. No gene is listed for this step.

## Further reactions
Acetoacetate <=> Acetoacetyl-CoA. Succinyl-CoA + Acetoacetate <=> Succinate + Acetoacetyl-CoA (R00410, EC 2.8.3.5). Catalysed by 3-oxoacid CoA-transferase subunit A: scoA (LOKO_00445); 3-oxoacid CoA-transferase subunit B: scoB (LOKO_00446).
Acetoacetyl-CoA <=> Acetoacetate. Acetoacetyl-CoA + Acetate <=> Acetoacetate + Acetyl-CoA (R01359, EC 2.8.3.8). Catalysed by acetate CoA/acetoacetate CoA-transferase alpha subunit: atoD (LOKO_02616).
Succinate <=> Fumarate. Quinone + Succinate <=> Hydroquinone + Fumarate (R02164, EC 1.3.5.1). Catalysed by succinate dehydrogenase flavoprotein subunit: sdhA (LOKO_02802); succinate dehydrogenase iron-sulfur subunit: sdhB (LOKO_02801); succinate dehydrogenase cytochrome b subunit: sdhC (LOKO_03058); succinate dehydrogenase membrane anchor subunit: sdhD (LOKO_03059).
(R)-Malate <=> Pyruvate. (R)-Malate + NAD+ <=> Pyruvate + CO2 + NADH + H+ (R00215, EC 1.1.1.83). Catalysed by tartrate dehydrogenase/decarboxylase / D-malate dehydrogenase: dmlA (LOKO_03591).
Pyruvate => (S)-2-Acetolactate. (S)-2-Acetolactate + CO2 <=> 2 Pyruvate (R00226, EC 2.2.1.6). Catalysed by acetolactate synthase I/II/III large subunit: ilvI (LOKO_00090), aruI (LOKO_01640); acetolactate synthase I/III small subunit: ilvH (LOKO_00091).
Crotonoyl-CoA => Butanoyl-CoA. Butanoyl-CoA + NAD+ <=> Crotonoyl-CoA + NADH + H+ (R01171, EC 1.3.1.44). Catalysed by enoyl-[acyl-carrier protein] reductase / trans-2-enoyl-CoA reductase (NAD+): LOKO_00278.
Butanoyl-CoA <=> Butanoic acid. Butanoyl-CoA + Acetate <=> Butanoic acid + Acetyl-CoA (R01179, EC 2.8.3.8). Catalysed by acetate CoA/acetoacetate CoA-transferase alpha subunit: atoD.
Crotonoyl-CoA <=> (S)-3-Hydroxybutanoyl-CoA. (S)-3-Hydroxybutanoyl-CoA <=> Crotonoyl-CoA + H2O (R03026, EC 4.2.1.150, 4.2.1.17). Catalysed by short-chain-enoyl-CoA hydratase: echA8_2 (LOKO_02530), paaF_4 (LOKO_03042), LOKO_03564; 3-hydroxyacyl-CoA dehydrogenase / enoyl-CoA hydratase / 3-hydroxybutyryl-CoA epimerase / enoyl-CoA isomerase: fadB_4 (LOKO_03081).
(S)-3-Hydroxybutanoyl-CoA <=> Acetoacetyl-CoA. (S)-3-Hydroxybutanoyl-CoA + NAD+ <=> Acetoacetyl-CoA + NADH + H+ (R01975, EC 1.1.1.35). Catalysed by 3-hydroxyacyl-CoA dehydrogenase / enoyl-CoA hydratase / 3-hydroxybutyryl-CoA epimerase / enoyl-CoA isomerase: fadB_4; 3-hydroxyacyl-CoA dehydrogenase: fadB_3 (LOKO_02141).
(S)-3-Hydroxybutanoyl-CoA <=> Acetoacetyl-CoA. (S)-3-Hydroxybutanoyl-CoA + NADP+ <=> Acetoacetyl-CoA + NADPH + H+ (R01976, EC 1.1.1.157). Catalysed by 3-hydroxybutyryl-CoA dehydrogenase: paaH (LOKO_01122), mmgB (LOKO_02531).
(S)-3-Hydroxybutanoyl-CoA <=> (R)-3-Hydroxybutanoyl-CoA (R03276, EC 5.1.2.3). Catalysed by 3-hydroxyacyl-CoA dehydrogenase / enoyl-CoA hydratase / 3-hydroxybutyryl-CoA epimerase / enoyl-CoA isomerase: fadB_4.
(R)-3-Hydroxybutanoyl-CoA <=> Acetoacetyl-CoA. (R)-3-Hydroxybutanoyl-CoA + NADP+ <=> Acetoacetyl-CoA + NADPH + H+ (R01977, EC 1.1.1.36). Catalysed by acetoacetyl-CoA reductase: phbB (LOKO_03295).
(R)-3-Hydroxybutanoyl-CoA <=> Poly-beta-hydroxybutyrate. n (R)-3-Hydroxybutanoyl-CoA <=> Poly-beta-hydroxybutyrate + n CoA (R04254, EC 2.3.1.304). Catalysed by poly[(R)-3-hydroxyalkanoate] polymerase subunit PhaC: phbC_1 (LOKO_00815), phbC_2 (LOKO_00881).
Maleic acid <=> Fumarate (R01087, EC 5.2.1.1). Catalysed by maleate isomerase: LOKO_00400.
Glutaconyl-1-CoA => Crotonoyl-CoA. Glutaconyl-1-CoA <=> Crotonoyl-CoA + CO2 (R03028, EC 1.3.8.6, 7.2.4.5). Catalysed by carboxybiotin decarboxylase: oadB (LOKO_02895).

## Compounds on the reference map, across all species
Pyruvate; Acetyl-CoA; L-Glutamate; 2-Oxoglutarate; Succinate; Succinyl-CoA; Fumarate; Methanol; Butanoyl-CoA; Acetoacetate; Acetone; Succinate semialdehyde; Butanoic acid; Acetoacetyl-CoA; 4-Aminobutanoate; (S)-3-Hydroxy-3-methylglutaryl-CoA; (R)-Malate; Diacetyl; (R)-Acetoin; Crotonoyl-CoA; 4-Hydroxybutanoic acid; (R)-3-Hydroxybutanoate; (S)-3-Hydroxybutanoyl-CoA; Maleic acid; Butanal; (S)-Acetoin; Propan-2-ol; Vinylacetyl-CoA; Glutaconyl-1-CoA; Butanoylphosphate; 2-Hydroxyglutarate; (R,R)-Butane-2,3-diol; (S,S)-Butane-2,3-diol; 2-Hydroxyglutaryl-CoA; (R)-3-Hydroxybutanoyl-CoA; (R)-3-((R)-3-Hydroxybutanoyloxy)butanoate; (S)-2-Acetolactate; 1-Butanol; Poly-beta-hydroxybutyrate; 3-Butynoate; 3-Butyn-1-al; 3-Butyn-1-ol; 4-Hydroxybutyryl-CoA; Methyl acetate; meso-2,3-Butanediol; Propane; Butane

## Related pathways
Glycolysis / Gluconeogenesis; Citrate cycle (TCA cycle); Alanine, aspartate and glutamate metabolism; Arginine and proline metabolism; Pyruvate metabolism; Vitamin B6 metabolism
